L-proline biosynthesis in Rubellimicrobium thermophilum DSM 16684

Class: Amino-acid biosynthesis. Proteins placed by automatic annotation (unreviewed entries).

Sub-pathway: L-glutamate 5-semialdehyde from L-glutamate
Step 1 of 2: glutamate 5-kinase (EC 2.7.2.11). Genes: proB (ruthe_01038, S9R2M8)
  L-glutamate + ATP = L-glutamyl 5-phosphate + ADP [RHEA:14877]
Step 2 of 2: glutamate-5-semialdehyde dehydrogenase (EC 1.2.1.41). Genes: proA (ruthe_01037, S9R2U4)
  L-glutamate 5-semialdehyde + phosphate + NADP(+) = L-glutamyl 5-phosphate + NADPH + H(+) [RHEA:19541]

Sub-pathway: L-proline from L-glutamate 5-semialdehyde
Step 1 of 1: pyrroline-5-carboxylate reductase (EC 1.5.1.2). Genes: proC (ruthe_02634, S9QR06)
  L-proline + NAD(+) = (S)-1-pyrroline-5-carboxylate + NADH + 2 H(+) [RHEA:14105]
  L-proline + NADP(+) = (S)-1-pyrroline-5-carboxylate + NADPH + 2 H(+) [RHEA:14109]
